MapMan bin: Solute transport > carrier-mediated transport > BART superfamily > AEC family
Species: Lolium perenne
Database: MapMan bin assignment (PLAZA 5.0)
Identifier: 24.2.5.2
Parent bin: Solute transport > carrier-mediated transport > BART superfamily
Child terms with annotated genes: Solute transport > carrier-mediated transport > BART superfamily > AEC family > auxin efflux transporter (PIN) (17); Solute transport > carrier-mediated transport > BART superfamily > AEC family > auxin transporter (PILS) (8)

Solute transport > carrier-mediated transport > BART superfamily > AEC family > auxin efflux transporter (PIN) (17):
- V3.Lp_chr1_0G19054
- V3.Lp_chr1_0G19914
- V3.Lp_chr2_0G5444
- V3.Lp_chr2_0G5456
- V3.Lp_chr3_0G13772
- V3.Lp_chr3_0G18712
- V3.Lp_chr3_0G22534
- V3.Lp_chr4_0G12958
- V3.Lp_chr5_0G16074
- V3.Lp_chr5_0G16090
- V3.Lp_chr5_0G2588
- V3.Lp_chr5_0G830
- V3.Lp_chr6_0G15406
- V3.Lp_chr6_0G15784
- V3.Lp_chr6_0G16078
- V3.Lp_chr7_0.1G11636
- V3.Lp_chr7_0.1G2384

Solute transport > carrier-mediated transport > BART superfamily > AEC family > auxin transporter (PILS) (8):
- V3.Lp_chr5_0G15570
- V3.Lp_chr5_0G15568
- V3.Lp_chr3_0G17736
- V3.Lp_chr5_0G16056
- V3.Lp_chr3_0G26438
- V3.Lp_chr4_0G27340
- V3.Lp_chr5_0G15572
- V3.Lp_chr5_0G18326
